Phosphatidylglycerol biosynthesis in Pseudomonas kribbensis

Class: Phospholipid metabolism. Proteins placed by automatic annotation (unreviewed entries).

Sub-pathway: phosphatidylglycerol from CDP-diacylglycerol
Step 2 of 2: phosphatidylglycerophosphatase (EC 3.1.3.27). Genes: DLD99_25535 (A0A345RWM9)
  a 1,2-diacyl-sn-glycero-3-phospho-(1'-sn-glycero-3'-phosphate) + H2O = a 1,2-diacyl-sn-glycero-3-phospho-(1'-sn-glycerol) + phosphate [RHEA:33751]
